Propanoate degradation in Streptomyces coryli

Class: Organic acid metabolism. Proteins placed by automatic annotation (unreviewed entries).

Member: aconitate hydratase (EC 4.2.1.3). Genes: acnA (G5C51_13855, A0A6G4TZU1)
  citrate = D-threo-isocitrate [RHEA:10336]
Member: 3-isopropylmalate dehydratase (EC 4.2.1.33). Genes: leuC (G5C51_08965, A0A6G4TVM2)
  (2R,3S)-3-isopropylmalate = (2S)-2-isopropylmalate [RHEA:32287]
